A KEGG organism pathway
Organism: Corynebacterium appendicis (Prokaryotes > Bacteria > Actinomycetota > Corynebacterium)
Projected from a reference pathway through KEGG orthologs, so not all of it need apply to this organism.

Reactions:
* 2-Oxo-3-hydroxy-4-phosphobutanoate <=> O-Phospho-4-hydroxy-L-threonine. O-Phospho-4-hydroxy-L-threonine + 2-Oxoglutarate <=> 2-Oxo-3-hydroxy-4-phosphobutanoate + L-Glutamate (R05085, EC 2.6.1.52). Catalysed by phosphoserine aminotransferase: serC (CAPP_03145).
* D-Ribose 5-phosphate + D-Glyceraldehyde 3-phosphate + L-Glutamine => Pyridoxal phosphate. D-Ribose 5-phosphate + D-Glyceraldehyde 3-phosphate + L-Glutamine <=> Pyridoxal phosphate + L-Glutamate + 3 H2O + Orthophosphate (R10089, EC 4.3.3.6). Catalysed by pyridoxal 5'-phosphate synthase pdxS subunit: pdxS (CAPP_05995).
* O-Phospho-4-hydroxy-L-threonine => 4-Hydroxy-L-threonine. O-Phospho-4-hydroxy-L-threonine + H2O <=> 4-Hydroxy-L-threonine + Orthophosphate (R05086, EC 4.2.3.1). Catalysed by threonine synthase: thrC (CAPP_08205).
* Pyridoxal => Pyridoxal phosphate. ATP + Pyridoxal <=> ADP + Pyridoxal phosphate (R00174, EC 2.7.1.35). Catalysed by pyridoxine kinase: pdxY (CAPP_08500).
* Pyridoxine => Pyridoxine phosphate. ATP + Pyridoxine <=> ADP + Pyridoxine phosphate (R01909, EC 2.7.1.35). Catalysed by pyridoxine kinase: pdxY.
* Pyridoxamine => Pyridoxamine phosphate. ATP + Pyridoxamine <=> ADP + Pyridoxamine phosphate (R02493, EC 2.7.1.35). Catalysed by pyridoxine kinase: pdxY.

Name of this pathway: Vitamin B6 metabolism - Corynebacterium appendicis
KEGG pathway capp00750
Class: Metabolism > Metabolism of cofactors and vitamins
